α-amyrin biosynthesis

Organism: Prunus persica
Source: PpersicaCyc enzyme list, placed on PMN pathways by enzyme name (computationally predicted pathway/genome database)

Reaction steps:
1. (3S)-2,3-epoxy-2,3-dihydrosqualene => α-amyrin (EC 5.4.99.40; RXN-8434)
   enzyme: alpha-amyrin synthase, encoded by Prupe.3G025900

Genes (1): Prupe.3G025900

Identifier: PWY-5377
Pathway class: Triterpenoid Biosynthesis
Evidence in the reference record: experimental
References: PMID 11247608

Summary (from the reference record of this pathway):
Thousands of nonsteroidal triterpenes have been identified, though functions for specific compounds remain to be determined. The triterpene α-amyrin is synthesized from oxidosqualene by a multifunctional 2,3-oxidosqualene-triterpene cyclase, β-amyrin synthase. This enzyme catalyzes the cyclization, rearrangement and deprotonation of oxidosqualene to simultaneously form the triterpene compounds α-amyrin, β-amyrin, and lupeol[PMID 11247608].
